Organism: Rattus norvegicus (translated from human by orthology)
Evidence: text mining, prediction, high-throughput screens or automatic expansion of pathway diagrams; not curated as such by hand

Text-mined or predicted regulation:
Transcription factors without a cited paper, each regulates transcription of [this gene product]: A0A0G2K331 [ARACNe-GTEx, KEGG, DoRothEA confidence D]; A0A8I5ZMQ8, Ets1, Fos, Foxp1, Mitf, Tfap2c [PAZAR, DoRothEA confidence D]; E2f4 [ARACNe-GTEx, PAZAR, DoRothEA confidence D]; Max, Myc, Nfe2, Usf2 [ENCODE-proximal]; Mbd1 [ReMap, DoRothEA confidence D]

Target: G6pc3
Identifier: Q6AZ83
Protein name: Glucose-6-phosphatase 3